D-alanine biosynthesis in Marinobacter litoralis

Class: Amino-acid biosynthesis. Proteins placed by automatic annotation (unreviewed entries).

Sub-pathway: D-alanine from L-alanine
Step 1 of 1: alanine racemase (EC 5.1.1.1). Genes: alr (DOQ08_00097, A0A3M2RJV0)
  L-alanine = D-alanine [RHEA:20249]
